Organism: Zobellella taiwanensis. Proteins placed by automatic annotation (unreviewed entries).

Sub-pathway: glutathione from L-cysteine and L-glutamate
Step 1 of 2: glutamate--cysteine ligase (EC 6.3.2.2). Genes: gshA (C7I36_12585, A0A2P7QMV1)
  L-cysteine + L-glutamate + ATP = gamma-L-glutamyl-L-cysteine + ADP + phosphate + H(+) [RHEA:13285]
Step 2 of 2: glutathione synthase (EC 6.3.2.3). Genes: gshB (C7I36_02865, A0A2P7R9F9)
  gamma-L-glutamyl-L-cysteine + glycine + ATP = glutathione + ADP + phosphate + H(+) [RHEA:13557]

Pathway: glutathione biosynthesis (sulfur metabolism) in Zobellella taiwanensis.
